Organism: Lotus japonicus
Source: MapMan bin assignment (MapMan store resource 543)

Genes assigned to this bin (1):
- lotjagi5g1v0210500

MapMan bin: Coenzyme metabolism > thiamine pyrophosphate biosynthesis > thiamine monophosphate phosphatase (Th2)
Identifier: 7.2.4
Parent bin: Coenzyme metabolism > thiamine pyrophosphate biosynthesis
